Organism: Cyphellophora attinorum. Proteins placed by automatic annotation (unreviewed entries).

Sub-pathway: sulfite from sulfate
Step 1 of 3: sulfate adenylyltransferase (EC 2.7.7.4); adenylyl-sulfate kinase (EC 2.7.1.25). Genes: MET3 (AB675_6417, A0A0N1HF59)
  sulfate + ATP + H(+) = adenosine 5'-phosphosulfate + diphosphate [RHEA:18133]
  adenosine 5'-phosphosulfate + ATP = 3'-phosphoadenylyl sulfate + ADP + H(+) [RHEA:24152]

Pathway: hydrogen sulfide biosynthesis (sulfur metabolism) in Cyphellophora attinorum.
